Poly-(R)-3-hydroxybutanoate biosynthesis in Desulfamplus magnetovallimortis

Class: Biopolymer metabolism. Proteins placed by automatic annotation (unreviewed entries).

Other members. Genes: phaE (MTBBW1_630031, A0A1W1HIJ3), MTBBW1_630030 (A0A1W1HIQ9)
